Organism: Egretta garzetta. Proteins placed by automatic annotation (unreviewed entries).

Other members. Genes: Z169_11818 (A0A091IPX8), Z169_04995 (A0A091J1G0), Z169_06340 (A0A091JBL4), Z169_09716 (A0A091JRD6), Z169_03459 (A0A091KHT3)

Pathway: protein sumoylation (protein modification) in Egretta garzetta.
